Central Metabolism in Actinomadura chibensis NBRC 106107
Subsystem of EMBL GEMs Actinomadura chibensis NBRC 106107, a genome-scale metabolic model of Actinomadura chibensis NBRC 106107. It holds 7 reactions and 10 genes.
The model file names no subsystems; reactions are grouped by the subsystem or pathway that their identifiers have in BiGG, VMH, KEGG or MetaCyc, so a group may be only a fragment of its pathway.

reaction | equation | compartment | EC | gene rule | PMID
GHBDHy: Gamma-hydroxybutyrate dehydrogenase (NADPH) | H+ + NADPH + Succinic semialdehyde ⇌ Gamma-hydroxybutyrate + NADP+ | cytosol | 1.1.1.-, 1.1.1. | WP_067891087.1 | -
OCOAT3r: 3-oxoacid CoA-transferase (Succinyl-CoA: 4-hydroxybutanoate) | Gamma-hydroxybutyrate + Succinyl-CoA ⇌ Succinate + 4-Hydroxybutanoyl-CoA | cytosol | - | WP_067885992.1 | -
FRD2rpp: Fumarate reductase / succinate dehydrogenase (irreversible) (periplasmic, membrane potential dissipating) | Menaquinone 8 [cytosol] + Succinate [cytosol] + 2 H+ [periplasm] → Fumarate [cytosol] + 2 H+ [cytosol] + Menaquinol 8 [cytosol] | several | - | WP_067904411.1 and WP_067904413.1 and WP_067904441.1 | -
INS2D: Inositol 2-dehydrogenase | Myo-Inositol + NAD+ → H+ + NADH + 2-Inosose | cytosol | 1.1.1.18 | WP_067898040.1 or WP_083980350.1 | -
OCOAT1: 3-oxoacid CoA-transferase (Succinyl-CoA: acetoacetate) | Acetoacetate + Succinyl-CoA → Acetoacetyl-CoA + Succinate | cytosol | 2.8.3.5 | WP_067885992.1 or WP_067888498.1 | -
PPDK: Pyruvate,phosphate dikinase. | ATP + Phosphate + Pyruvate → AMP + H+ + Phosphoenolpyruvate + Diphosphate | cytosol | 2.7.9.1 | WP_067884588.1 | -
VACOAI: Vinylacetyl-CoA Delta-isomerase | Vinylacetyl-CoA ⇌ Crotonoyl-CoA | cytosol | 5.3.3.3 | WP_067899225.1 | -

Genes: WP_067904411.1, WP_067904413.1, WP_067904441.1, WP_067891087.1, WP_067898040.1, WP_083980350.1, WP_067885992.1, WP_067888498.1, WP_067884588.1, WP_067899225.1